Organism: Setaria italica
Source: MapMan bin assignment (PLAZA 5.0)

Genes assigned to this bin (1):
- Seita.2G366300

MapMan bin: Protein homeostasis > ubiquitin-proteasome system > ubiquitin-fold protein conjugation > Cullin-based ubiquitylation complexes > CUL4-DDB1 E3 ubiquitin ligase complexes > COP10-DET1 module > E2 conjugating enzyme variant component COP10
Identifier: 19.2.2.8.3.3.1
Parent bin: Protein homeostasis > ubiquitin-proteasome system > ubiquitin-fold protein conjugation > Cullin-based ubiquitylation complexes > CUL4-DDB1 E3 ubiquitin ligase complexes > COP10-DET1 module
